LOC103850320 targets
Brassica rapa, PlantRegMap

Genes with the motif in their promoter (567):
LOC103249159, LOC103827649, LOC103828031, LOC103828102, LOC103828211, LOC103828241, LOC103828259, LOC103828446, LOC103828513, LOC103828641, LOC103828723, LOC103828805, LOC103828807, LOC103828810, LOC103828844, LOC103828929, LOC103828955, LOC103828982, LOC103829031, LOC103829085, LOC103829284, LOC103829481, LOC103829646, LOC103829666, LOC103829671,
LOC103829719, LOC103829958, LOC103829962, LOC103829966, LOC103829989, LOC103830252, LOC103830280, LOC103830281, LOC103830511, LOC103830757, LOC103830805, LOC103830806, LOC103830879, LOC103830880, LOC103830894, LOC103830955, LOC103830957, LOC103831029, LOC103831244, LOC103831421, LOC103831429, LOC103831474, LOC103831667, LOC103831688, LOC103832085,
LOC103832183, LOC103832495, LOC103832568, LOC103832614, LOC103832772, LOC103832919, LOC103832963, LOC103832968, LOC103833038, LOC103833125, LOC103833190, LOC103833310, LOC103833325, LOC103833414, LOC103833970, LOC103834020, LOC103834042, LOC103834069, LOC103834281, LOC103834332, LOC103834350, LOC103834486, LOC103834528, LOC103834596, LOC103834608,
LOC103834801, LOC103834938, LOC103835003, LOC103835073, LOC103835522, LOC103835731, LOC103835739, LOC103835778, LOC103835780, LOC103835913, LOC103836001, LOC103836050, LOC103836096, LOC103836097, LOC103836122, LOC103836151, LOC103836167, LOC103836221, LOC103836316, LOC103836353, LOC103836513, LOC103836547, LOC103836566, LOC103836599, LOC103836636,
LOC103836892, LOC103837031, LOC103837092, LOC103837374, LOC103837442, LOC103837443, LOC103837466, LOC103837472, LOC103837474, LOC103837493, LOC103837563, LOC103837564, LOC103837638, LOC103837803, LOC103837892, LOC103838013, LOC103838223, LOC103838305, LOC103838306, LOC103838750, LOC103838753, LOC103838854, LOC103838905, LOC103839130, LOC103839198,
LOC103839250, LOC103839345, LOC103839449, LOC103839610, LOC103839647, LOC103839966, LOC103840001, LOC103840101, LOC103840157, LOC103840288, LOC103840393, LOC103840480, LOC103840482, LOC103840715, LOC103840717, LOC103840741, LOC103841002, LOC103841074, LOC103841107, LOC103841342, LOC103841346, LOC103841415, LOC103841544, LOC103841566, LOC103841653,
LOC103841718, LOC103841726, LOC103841750, LOC103841786, LOC103841866, LOC103841897, LOC103841961, LOC103841966, LOC103842034, LOC103842102, LOC103842166, LOC103842207, LOC103842298, LOC103842484, LOC103842841, LOC103842865, LOC103842929, LOC103843069, LOC103843081, LOC103843109, LOC103843137, LOC103843252, LOC103843293, LOC103843450, LOC103843482,
LOC103843516, LOC103843561, LOC103843858, LOC103843891, LOC103843897, LOC103843958, LOC103844070, LOC103844079, LOC103844257, LOC103844287, LOC103844288, LOC103844338, LOC103844424, LOC103844455, LOC103844469, LOC103844536, LOC103844542, LOC103844603, LOC103844672, LOC103844721, LOC103844927, LOC103844978, LOC103845058, LOC103845485, LOC103845624,
LOC103845710, LOC103845725, LOC103845855, LOC103846127, LOC103846162, LOC103846192, LOC103846237, LOC103846285, LOC103846289, LOC103846336, LOC103846357, LOC103846425, LOC103846426, LOC103846445, LOC103846520, LOC103846649, LOC103846783, LOC103846891, LOC103846908, LOC103846909, LOC103847055, LOC103847148, LOC103847325, LOC103847512, LOC103847595,
LOC103847597, LOC103847775, LOC103847789, LOC103847797, LOC103847880, LOC103847885, LOC103848073, LOC103848195, LOC103848243, LOC103848275, LOC103848292, LOC103848330, LOC103848347, LOC103848438, LOC103848524, LOC103848562, LOC103848592, LOC103848610, LOC103848711, LOC103848860, LOC103848881, LOC103848990, LOC103849121, LOC103849126, LOC103849219,
LOC103849272, LOC103849347, LOC103849810, LOC103850090, LOC103850115, LOC103850173, LOC103850218, LOC103850265, LOC103850280, LOC103850361, LOC103850413, LOC103850457, LOC103850472, LOC103850601, LOC103850664, LOC103850677, LOC103851046, LOC103851325, LOC103851326, LOC103851333, LOC103851388, LOC103851389, LOC103851395, LOC103851568, LOC103851732,
LOC103851877, LOC103852092, LOC103852094, LOC103852266, LOC103852498, LOC103852532, LOC103852695, LOC103852809, LOC103852858, LOC103853067, LOC103853075, LOC103853232, LOC103853429, LOC103853543, LOC103853871, LOC103853991, LOC103854024, LOC103854198, LOC103854677, LOC103854788, LOC103854924, LOC103855046, LOC103855170, LOC103855179, LOC103855217,
LOC103855249, LOC103855556, LOC103855642, LOC103855652, LOC103855654, LOC103855676, LOC103855686, LOC103855801, LOC103855807, LOC103855836, LOC103856008, LOC103856102, LOC103856572, LOC103856648, LOC103856711, LOC103856964, LOC103857094, LOC103857119, LOC103857237, LOC103857374, LOC103857377, LOC103857517, LOC103857528, LOC103857549, LOC103858086,
LOC103858092, LOC103858151, LOC103858220, LOC103858411, LOC103858434, LOC103858682, LOC103858848, LOC103858886, LOC103858903, LOC103858928, LOC103858997, LOC103859168, LOC103859370, LOC103859412, LOC103859500, LOC103859568, LOC103859655, LOC103859671, LOC103860081, LOC103860292, LOC103860310, LOC103860331, LOC103860380, LOC103860421, LOC103860430,
LOC103860487, LOC103860547, LOC103860853, LOC103860937, LOC103860939, LOC103861020, LOC103861055, LOC103861056, LOC103861076, LOC103861110, LOC103861154, LOC103861246, LOC103861278, LOC103861310, LOC103861433, LOC103861465, LOC103861516, LOC103861650, LOC103861724, LOC103861749, LOC103861820, LOC103861865, LOC103861868, LOC103862034, LOC103862066,
LOC103862149, LOC103862153, LOC103862256, LOC103862318, LOC103862789, LOC103862857, LOC103863107, LOC103863108, LOC103863289, LOC103863403, LOC103863414, LOC103863415, LOC103863416, LOC103863418, LOC103863440, LOC103863523, LOC103863580, LOC103863590, LOC103863607, LOC103863608, LOC103863615, LOC103863713, LOC103863739, LOC103863762, LOC103863861,
LOC103863868, LOC103863874, LOC103864002, LOC103864220, LOC103864221, LOC103864307, LOC103864379, LOC103864491, LOC103864539, LOC103864655, LOC103864667, LOC103864716, LOC103864728, LOC103864869, LOC103864886, LOC103864974, LOC103864977, LOC103864992, LOC103865092, LOC103865109, LOC103865222, LOC103865328, LOC103865333, LOC103865350, LOC103865374,
LOC103865375, LOC103865621, LOC103865695, LOC103865789, LOC103865824, LOC103865904, LOC103866005, LOC103866170, LOC103866254, LOC103866325, LOC103866345, LOC103866347, LOC103866353, LOC103866414, LOC103866469, LOC103866489, LOC103866783, LOC103866967, LOC103867271, LOC103867425, LOC103867629, LOC103867693, LOC103867743, LOC103867762, LOC103867863,
LOC103867899, LOC103867943, LOC103868001, LOC103868025, LOC103868027, LOC103868113, LOC103868196, LOC103868339, LOC103868395, LOC103868532, LOC103868595, LOC103868608, LOC103868635, LOC103868657, LOC103868729, LOC103868964, LOC103868997, LOC103869089, LOC103869136, LOC103869375, LOC103869392, LOC103869667, LOC103869692, LOC103869825, LOC103869879,
LOC103869890, LOC103869991, LOC103870010, LOC103870036, LOC103870126, LOC103870238, LOC103870247, LOC103870313, LOC103870435, LOC103870445, LOC103870483, LOC103870571, LOC103870656, LOC103870658, LOC103871050, LOC103871051, LOC103871056, LOC103871133, LOC103871368, LOC103871371, LOC103871373, LOC103871443, LOC103871533, LOC103871605, LOC103871782,
LOC103871813, LOC103871841, LOC103871886, LOC103871964, LOC103872012, LOC103872129, LOC103872210, LOC103872315, LOC103872407, LOC103872498, LOC103872547, LOC103872570, LOC103872635, LOC103872662, LOC103872666, LOC103872870, LOC103872888, LOC103873123, LOC103873207, LOC103873228, LOC103873430, LOC103873457, LOC103873488, LOC103873540, LOC103873545,
LOC103873628, LOC103873692, LOC103873696, LOC103873705, LOC103873708, LOC103873710, LOC103873721, LOC103873737, LOC103873775, LOC103873812, LOC103873936, LOC103873937, LOC103873938, LOC103874151, LOC103874238, LOC103874249, LOC103874291, LOC103874558, LOC103874576, LOC103874633, LOC103874832, LOC103874870, LOC103874907, LOC103874909, LOC103874922,
LOC103874945, LOC103874975, LOC103874988, LOC103875014, LOC103875216, MIR2111B, TRNAD-GUC, TRNAE-CUC, TRNAE-UUC, TRNAG-CCC, TRNAK-UUU, TRNAP-AGG, TRNAP-UGG, TRNAR-UCU, TRNAS-UGA, TRNAV-UAC, TRNAW-CCA
